ABC transporters - Mycoplasmopsis arginini
KEGG pathway marg02010
Organism: Mycoplasmopsis arginini (Prokaryotes > Bacteria > Mycoplasmatota > Mycoplasmopsis)
Derived from the reference map by orthology, which does not show that the pathway is active here.
Class: Environmental Information Processing > Membrane transport

The ATP-binding cassette (ABC) transporters form one of the largest known protein families, and are widespread in bacteria, archaea, and eukaryotes. They couple ATP hydrolysis to active transport of a wide variety of substrates such as ions, sugars, lipids, sterols, peptides, proteins, and drugs. The structure of a prokaryotic ABC transporter usually consists of three components; typically two integral membrane proteins each having six transmembrane segments, two peripheral proteins that bind and hydrolyze ATP, and a periplasmic (or lipoprotein) substrate-binding protein. Many of the genes for the three components form operons as in fact observed in many bacterial and archaeal genomes. On the other hand, in a typical eukaryotic ABC transporter, the membrane spanning protein and the ATP-binding protein are fused, forming a multi-domain protein with the membrane-spanning domain (MSD) and the nucleotide-binding domain (NBD).

## Interactions and regulation (reference wiring, genes placed by orthology)
- Orthophosphoric monoester is linked to the complex of phnC/fecE + phnB/phnE + phnD/MARG145_0605 [phnD] (relation type not given).
- Spermidine/Putrescine is linked to the complex of potA + potB + potC + potD/MARG145_0486 [potD] (relation type not given).
- Maltose/Maltodextrin is linked to MARG145_0686 [msmX] (relation type not given).
- Galactose oligosaccharide/Cyclomaltodextrin/Maltodextrin is linked to MARG145_0686 [msmX] (relation type not given).
- Melibiose/Raffinose/Isomaltotriose is linked to MARG145_0686 [msmX] (relation type not given).
- Mannitol/D-Sorbitol is linked to MARG145_0686 [msmX] (relation type not given).
- Sucrose/Maltose/alpha,alpha-Trehalose is linked to MARG145_0686 [msmX] (relation type not given).
- Oligopeptide is linked to the complex of appF + oppD + dppC/oppC + dppB/oppB (relation type not given).
- Cellobiose is linked to MARG145_0686 [msmX] (relation type not given).
- alpha-1,5-L-Arabinobiose/alpha-1,5-L-Arabinotriose/alpha-1,5-L-Arabinotetraose is linked to MARG145_0686 [msmX] (relation type not given).
- Chitobiose is linked to MARG145_0686 [msmX] (relation type not given).
- D-Glucose/D-Mannose is linked to MARG145_0686 [msmX] (relation type not given).
- Biotin is linked to the complex of cbiQ + cbiO1 + cbiO2 (relation type not given).

## Genes
- MARG145_0486: hypothetical protein [K11069]
- potD (MARG145_0492): hypothetical protein [K11069]
- potC (MARG145_0488): spermidine/putrescine ABC transporter permease protein potC [K11070]
- potB (MARG145_0490): spermidine/putrescine ABC transporter permease protein potB [K11071]
- potA (MARG145_0491): spermidine/putrescine ABC transporter ATP binding protein potA [K11072; EC 7.6.2.11]
- MARG145_0686: ABC transporter ATP binding protein [K10112; EC 7.5.2.-]
- phnD (MARG145_0348): hypothetical protein [K02044]
- MARG145_0605: alkylphosphonate ABC transporter substrate-binding component [K02044]
- phnB (MARG145_0346): putative alkylphosphonate ABC transporter permease protein [K02042]
- phnE (MARG145_0604): alkylphosphonate ABC transporter permease protein [K02042]
- phnC (MARG145_0347): phosphonate ABC transporter ATP binding protein [K02041; EC 7.3.2.2]
- fecE (MARG145_0612): alkylphosphonate ABC transporter ATP binding protein [K02041; EC 7.3.2.2]
- dppB (MARG145_0018): oligopeptide transport system permease protein [K15581]
- oppB (MARG145_0154): oligopeptide ABC transporter permease protein [K15581]
- dppC (MARG145_0017): oligopeptide ABC transporter permease protein [K15582]
- oppC (MARG145_0151): oligopeptide ABC transporter permease protein [K15582]
- oppD (MARG145_0150): oligopeptide transport ATP-binding protein [K15583]
- appF (MARG145_0148): oligopeptide transport ATP-binding protein [K10823]
- cbiQ (MARG145_0089): cobalt ABC transporter permease protein [K16785]
- cbiO1 (MARG145_0087): cobalt import ATP-binding protein cbiO1 [K16786; EC 7.-.-.-]
- cbiO2 (MARG145_0088): cobalt import ATP-binding protein CbiO2 [K16787; EC 7.-.-.-]
- mdlB (MARG145_0306): ABC transporter ATP binding protein [K18887]
- mdlB (MARG145_0303): ABC transporter ATP binding protein [K18888]
